MapMan bin: Cellular respiration > oxidative phosphorylation > cytochrome c oxidase complex > core components > component COX2
Species: Pisum sativum
Database: MapMan bin assignment (PLAZA 5.0)
Identifier: 2.4.5.1.2
Parent bin: Cellular respiration > oxidative phosphorylation > cytochrome c oxidase complex > core components

Genes assigned to this bin (1):
- Psat3g172200
